Pathway: Carbon fixation pathways in prokaryotes - Actinoallomurus sp. NBC_01490
KEGG pathway actq00720
Organism: Actinoallomurus sp. NBC_01490 (Prokaryotes > Bacteria > Actinomycetota > Actinoallomurus)
Derived from the reference map by orthology, which does not show that the pathway is active here.
Class: Metabolism > Energy metabolism

Carbon fixation is an important pathway for autotrophs living in various environments. Plants and cyanobacteria fix CO2 as organic compounds using solar energy mainly by the reductive pentose phosphate cycle (also called Calvin cycle, Calvin-Benson cycle, or Calvin-Benson-Bassham cycle). There are, at least, five additional carbon fixation pathways known to exist in autotrophic bacteria and archaea, which differ in reducing compounds, energy source, and oxygen sensitivity of enzymes. (i) The reductive citric acid cycle (Arnon-Buchanan cycle) is found in microaerophiles and anaerobes, such as green sulfur bacteria. In one complete turn of this cycle, four molecules of CO2 are fixed by the enzymes that are sensitive to oxygen, resulting in the production of one molecule of oxaloacetate, which is itself an intermediate of the cycle. (ii) The reductive acetyl-CoA pathway (Wood-Ljungdahl pathway) is found in strictly anaerobic bacteria and archaea (Proteobacteria, Planctomycetes, Spirochaetes, and Euryarchaeota), some of which are methane-forming. A bifunctional enzyme, carbon monoxide dehydrogenase/acetyl-CoA synthase, catalyzes the reactions from CO2 to CO and from CO2 to a methyl group, and then to generate acetyl-CoA. (iii) The 3-hydroxypropionate bicycle is found in some green non-sulphur bacteria of the family Chloroflexaceae. In one complete turn of this bicycle, three molecules of bicarbonate are converted into one molecule of pyruvate. In addition, this bicycle provides the secondary benefit of useful intermediates for biosynthesis: acetyl-CoA, glyoxylate, and succinyl-CoA. (iv) The hydroxypropionate-hydroxybutyrate cycle is found in aerobic Crenarchaeota, Acidianus, Metallosphaera, and Sulfolobales. Some of the intermediates and the carboxylation reactions are the same as in the 3-hydroxypropionate bicycle. One complete turn of this cycle generates two molecules of acetyl-CoA, one of which is reutilized in the the cycle and the other is removed for cell material biosynthesis. (v) The dicarboxylate-hydroxybutyrate cycle was named after its intermediates: succinate (a kind of dicarboxylate) and hydroxybutyrate. This cycle has been found only in Ignicoccus hospitals, a strictly anaerobic hyperthermophilic archaea. Recent genome study suggests that this cycle may exist in Desulfurococcales (to which Ignicoccus belongs) and Thermoproteales (a taxon close to the origin of archaea). The first half of the cycle, from acetyl-CoA to succinate-CoA, corresponds to the reductive citric acid cycle and the latter half of the cycle, from succinate-CoA to two molecules of acetyl-CoA, corresponds to the hydroxypropionate-hydroxybutyrate cycle.

## Reductive citrate cycle (Arnon-Buchanan cycle) (module M00173, partly present)
Step 1: Acetyl-CoA => Pyruvate. 2 Reduced ferredoxin + Acetyl-CoA + CO2 + 2 H+ <=> 2 Oxidized ferredoxin + Pyruvate + CoA (R01196, EC 1.2.7.11). Catalysed by 2-oxoglutarate/2-oxoacid ferredoxin oxidoreductase subunit alpha: OG417_04800; 2-oxoglutarate/2-oxoacid ferredoxin oxidoreductase subunit beta: OG417_04795.
Step 2: Pyruvate => Phosphoenolpyruvate. ATP + Pyruvate + H2O <=> AMP + Phosphoenolpyruvate + Orthophosphate (R00199, EC 2.7.9.2). Catalysed by pyruvate, water dikinase: ppsA (OG417_25440). Alternatively: ATP + Pyruvate + Orthophosphate <=> AMP + Phosphoenolpyruvate + Diphosphate (R00206, EC 2.7.9.1). Catalysed by pyruvate, orthophosphate dikinase: ppdK (OG417_18615).
Step 3: Phosphoenolpyruvate => Oxaloacetate. Orthophosphate + Oxaloacetate <=> H2O + Phosphoenolpyruvate + CO2 (R00345, EC 4.1.1.31). Catalysed by phosphoenolpyruvate carboxylase: OG417_06620.
* Alternative to steps 2-3: Pyruvate => Oxaloacetate. ATP + Pyruvate + HCO3- <=> ADP + Orthophosphate + Oxaloacetate (R00344, EC 6.4.1.1). Catalysed by pyruvate carboxylase: OG417_31480.
Step 4: Oxaloacetate => (S)-Malate. (S)-Malate + NAD+ <=> Oxaloacetate + NADH + H+ (R00342, EC 1.1.1.37). Catalysed by malate dehydrogenase: OG417_06275.
Step 5: (S)-Malate <=> Fumarate. (S)-Malate <=> Fumarate + H2O (R01082, EC 4.2.1.2). Catalysed by fumarate hydratase, class I: OG417_43445; fumarate hydratase, class II: OG417_43460.
Step 6: Fumarate <=> Succinate. Quinone + Succinate <=> Hydroquinone + Fumarate (R02164, EC 1.3.5.1). Catalysed by succinate dehydrogenase flavoprotein subunit: OG417_30950, OG417_43195, OG417_43220; succinate dehydrogenase iron-sulfur subunit: OG417_30955, OG417_43190, OG417_43225; succinate dehydrogenase cytochrome b subunit: sdhC (OG417_30945), OG417_43200.
Step 7: Succinate => Succinyl-CoA. ATP + Succinate + CoA <=> ADP + Orthophosphate + Succinyl-CoA (R00405, EC 6.2.1.5). Catalysed by succinyl-CoA synthetase alpha subunit: sucD (OG417_06195), sucD (OG417_27645); succinyl-CoA synthetase beta subunit: sucC (OG417_06190), sucC (OG417_27640).
Step 8: Succinyl-CoA => 2-Oxoglutarate. 2 Reduced ferredoxin + Succinyl-CoA + CO2 + 2 H+ <=> 2 Oxidized ferredoxin + 2-Oxoglutarate + CoA (R01197, EC 1.2.7.11, 1.2.7.3). Catalysed by 2-oxoglutarate/2-oxoacid ferredoxin oxidoreductase subunit alpha: OG417_04800; 2-oxoglutarate/2-oxoacid ferredoxin oxidoreductase subunit beta: OG417_04795.
Step 9: 2-Oxoglutarate => Isocitrate. Isocitrate + NADP+ <=> 2-Oxoglutarate + CO2 + NADPH + H+ (R00267, EC 1.1.1.42). Catalysed by isocitrate dehydrogenase: OG417_06255.
Step 10: Isocitrate => cis-Aconitate. Isocitrate <=> cis-Aconitate + H2O (R01900, EC 4.2.1.3). Catalysed by aconitate hydratase A / 2-methylisocitrate dehydratase: OG417_38720.
Step 11: cis-Aconitate => Citrate. Citrate <=> cis-Aconitate + H2O (R01325, EC 4.2.1.3). Catalysed by aconitate hydratase A / 2-methylisocitrate dehydratase: OG417_38720.
Step 12: Citrate => (3S)-Citryl-CoA. Reaction R01322. No gene is listed for this step.
Step 13: (3S)-Citryl-CoA => Oxaloacetate + Acetyl-CoA. Reaction R00354. No gene is listed for this step.

## Further reactions
* Acetyl-CoA => Malonyl-CoA. ATP + Acetyl-CoA + HCO3- <=> ADP + Orthophosphate + Malonyl-CoA (R00742, EC 6.4.1.2). Catalysed by acetyl-CoA carboxylase, biotin carboxylase subunit: OG417_14710; acetyl-CoA carboxylase biotin carboxyl carrier protein: OG417_14715.
* 3-Hydroxypropionyl-CoA => Propenoyl-CoA. 3-Hydroxypropionyl-CoA <=> Propenoyl-CoA + H2O (R03045, EC 4.2.1.116). Catalysed by 3-hydroxypropionyl-coenzyme A dehydratase: OG417_26385.
* (S)-Methylmalonyl-CoA => (R)-Methylmalonyl-CoA. (R)-Methylmalonyl-CoA <=> (S)-Methylmalonyl-CoA (R02765, EC 5.1.99.1). Catalysed by methylmalonyl-CoA/ethylmalonyl-CoA epimerase: mce (OG417_09910), OG417_32020.
* (R)-Methylmalonyl-CoA <=> Succinyl-CoA (R00833, EC 5.4.99.2). Catalysed by methylmalonyl-CoA mutase, N-terminal domain: OG417_06345, OG417_13055.
* 2-Methylfumaryl-CoA <=> 3-Methylfumaryl-CoA (R09283, EC 5.4.1.3). Catalysed by 2-methylfumaryl-CoA isomerase: OG417_31730.
* Acetoacetyl-CoA => Acetyl-CoA. 2 Acetyl-CoA <=> CoA + Acetoacetyl-CoA (R00238, EC 2.3.1.9). Catalysed by acetyl-CoA C-acetyltransferase: OG417_08600, OG417_09915, OG417_10535, OG417_43765, OG417_47405.
* 10-Formyltetrahydrofolate => 5,10-Methenyltetrahydrofolate. 5,10-Methenyltetrahydrofolate + H2O <=> 10-Formyltetrahydrofolate + H+ (R01655, EC 3.5.4.9). Catalysed by methylenetetrahydrofolate dehydrogenase (NADP+) / methenyltetrahydrofolate cyclohydrolase: OG417_06240, OG417_09420, OG417_19520, OG417_21110; methenyltetrahydrofolate cyclohydrolase: OG417_09415.
* 5,10-Methenyltetrahydrofolate => 5,10-Methylenetetrahydrofolate. 5,10-Methylenetetrahydrofolate + NADP+ <=> 5,10-Methenyltetrahydrofolate + NADPH (R01220, EC 1.5.1.5). Catalysed by methylenetetrahydrofolate dehydrogenase (NADP+) / methenyltetrahydrofolate cyclohydrolase: OG417_06240, OG417_09420, OG417_19520, OG417_21110.
* 5,10-Methylenetetrahydrofolate => 5-Methyltetrahydrofolate. 5-Methyltetrahydrofolate + NAD+ <=> 5,10-Methylenetetrahydrofolate + NADH + H+ (R07168, EC 1.5.1.54). Catalysed by methylenetetrahydrofolate reductase (NADH): OG417_09405, metF (OG417_19755), OG417_21105.
* Acetyl phosphate <=> Acetate. ATP + Acetate <=> ADP + Acetyl phosphate (R00315, EC 2.7.2.1). Catalysed by acetate kinase: OG417_53285.
* Acetate => Acetyl-CoA. ATP + Acetate + CoA <=> AMP + Diphosphate + Acetyl-CoA (R00235, EC 6.2.1.1). Catalysed by acetyl-CoA synthetase: acs (OG417_00735), OG417_13435, acsA (OG417_25375).
